Citric acid cycle in Christensenella timonensis DSM 102800
Subsystem of AGORA2 Christensenella timonensis DSM 102800, a genome-scale metabolic model of Christensenella timonensis DSM 102800, version 2.01. It holds 10 reactions and 10 genes.

1. aconitase (half-reaction A, Citrate hydro-lyase), EC 4.2.1.3
   Citrate <=> cis-Aconitate + H2O  (cytosol)
   Genes: BN6471_RS05185

2. aconitase (half-reaction B, Isocitrate hydro-lyase), EC 4.2.1.3
   cis-Aconitate + H2O <=> Isocitrate  (cytosol)
   Genes: BN6471_RS05185

3. isocitrate dehydrogenase NAD, EC 1.1.1.41
   Isocitrate + NAD+ <=> 2-Oxoglutarate + CO2 + NADH  (cytosol)

4. isocitrate dehydrogenase (NADP), EC 1.1.1.42
   Isocitrate + NADP+ <=> 2-Oxoglutarate + CO2 + NADPH  (cytosol)

5. 2-oxoglutarate synthase (rev), EC 1.2.7.3
   CO2 + Reduced ferredoxin + Succinyl-CoA <=> 2-Oxoglutarate + CoA + Oxidized ferredoxin + H+  (cytosol)
   Genes: BN6471_RS06090 or BN6471_RS06095 or BN6471_RS06100 or BN6471_RS06105

6. fumarate reductase, EC 1.3.99.1
   2-Demethylmenaquinol 8 + Fumarate => 2-Demethylmenaquinone 8 + Succinate  (cytosol)

7. fumarate reductase, EC 1.3.99.1
   Fumarate + Ubiquinol-8 => Ubiquinone-8 + Succinate  (cytosol)

8. Fumarase, EC 4.2.1.2
   Fumarate + H2O <=> L-malate  (cytosol)
   Genes: BN6471_RS10465

9. Oxaloacetate synthase, reversible, EC 2.3.3.1, 2.3.3.3, 4.1.3.7
   Citrate + CoA + H+ <=> Acetyl-CoA + H2O + Oxaloacetate  (cytosol)
   Genes: BN6471_RS09330 or BN6471_RS01535

10. phosphoenolpyruvate carboxykinase, EC 4.1.1.49
   ATP + Oxaloacetate <=> ADP + CO2 + Phosphoenolpyruvate  (cytosol)
   Genes: BN6471_RS02440 or BN6471_RS02435